Inorganic Ion Transport and Metabolism in Okibacterium fritillariae VKM Ac 2059
Subsystem of EMBL GEMs Okibacterium fritillariae VKM Ac 2059, a genome-scale metabolic model of Okibacterium fritillariae VKM Ac 2059. It holds 22 reactions and 17 genes.
The model file names no subsystems; reactions are grouped by the subsystem or pathway that their identifiers have in BiGG, VMH, KEGG or MetaCyc, so a group may be only a fragment of its pathway.

- Co2+ [cytosol] + H+ [periplasm] → H+ [cytosol] + Co2+ [periplasm]. Cobalt (Co+2) transport out via proton antiport (periplasm), encoded by WP_079727261.1.
- Reduced FMN + Isethionic acid + O2 → FMN + Glycolaldehyde + H+ + H2O + Sulfite in the cytosol. FMNH2-dependent monooxygenase (EC 1.14.14.5), encoded by WP_079728647.1.
- Reduced FMN + Methanesulfonate + O2 → Formaldehyde + FMN + H+ + H2O + Sulfite in the cytosol. FMNH2-dependent monooxygenase (methanesulfonate) (EC 1.14.14.5), encoded by WP_079728647.1.
- Ethanesulfonate + Reduced FMN + O2 → Acetaldehyde + FMN + H+ + H2O + Sulfite in the cytosol. FMNH2-dependent monooxygenase (ethanesulfonate), encoded by WP_079728647.1.
- Enterochelin [periplasm] + H+ [periplasm] → H+ [cytosol] + Enterochelin [extracellular space]. Enterochelin transport (secretion periplasm), no gene assigned.
- 4 Fe2+ + 4 H+ + O2 → 4 Fe3+ + 2 H2O in the periplasm. Ferroxidase (EC 1.16.3.1), no gene assigned.
- Potassium [cytosol] + H+ [periplasm] → H+ [cytosol] + Potassium [periplasm]. Potassium transport out via proton antiport (periplasm), encoded by WP_079726965.1 or WP_079727120.1.
- 2 H+ [cytosol] + Magnesium [periplasm] ⇌ Magnesium [cytosol] + 2 H+ [periplasm]. Magnesium (Mg+2) transport in/out via proton antiport (periplasm), no gene assigned.
- ATP [cytosol] + H2O [cytosol] + Magnesium [periplasm] → ADP [cytosol] + H+ [cytosol] + Magnesium [cytosol] + Phosphate [cytosol]. Magnesium (Mg+2) ABC transporter (ubtake, periplasm) (EC 3.6.3.2), encoded by WP_079727229.1.
- Sodium [cytosol] + 2 H+ [periplasm] → 2 H+ [cytosol] + Sodium [periplasm]. Sodium proton antiporter (H:NA is 2) (periplasm), encoded by WP_079727156.1.
- Sodium [cytosol] + H+ [periplasm] → H+ [cytosol] + Sodium [periplasm]. Sodium transport out via proton antiport (cytoplasm to periplasm), encoded by WP_079726965.1 or WP_079727120.1.
- Ammonium [periplasm] ⇌ Ammonium [cytosol]. Ammonia reversible transport (periplasm), spontaneous (no gene).
- Nickel [cytosol] + H+ [periplasm] → H+ [cytosol] + Nickel [periplasm]. Nickle (Ni+2) transport out via proton antiport (periplasm), encoded by WP_079727261.1.
- O2 [periplasm] ⇌ O2 [cytosol]. O2 transport via diffusion (periplasm), spontaneous (no gene).
- ATP [cytosol] + H2O [cytosol] + Phosphate [periplasm] → ADP [cytosol] + H+ [cytosol] + 2 Phosphate [cytosol]. Phosphate transport via ABC system (uptake, periplasm) (EC 3.6.3.27), encoded by WP_079727033.1 and WP_079727034.1 and WP_079727989.1 and WP_079727990.1.
- ATP [cytosol] + H2O [cytosol] + Salmochelin-S4-Fe-III [periplasm] → ADP [cytosol] + H+ [cytosol] + Phosphate [cytosol] + Salmochelin-S4-Fe-III [cytosol]. Salmochelin S4 Fe III transport via ABC system periplasm, encoded by WP_079726411.1 and WP_079726915.1 and WP_079728336.1 and WP_079728337.1.
- FADH2 + 2 Salmochelin-S4-Fe-III → FAD + 2 Fe2+ + 2 H+ + 2 Salmochelin-S4 in the cytosol. Salmochelin S4 Fe III reduction Fe III unloading, no gene assigned.
- H+ [periplasm] + Salmochelin-S4 [periplasm] → H+ [cytosol] + Salmochelin-S4 [extracellular space]. Salmochelin S4 transport secretion periplasm, no gene assigned.
- Mn2+ [cytosol] + H+ [periplasm] → H+ [cytosol] + Mn2+ [periplasm]. Manganese (Mn+2) transport out via proton antiport (periplasm), encoded by WP_079727261.1.
- ATP [cytosol] + H2O [cytosol] + Mn2+ [periplasm] → ADP [cytosol] + H+ [cytosol] + Mn2+ [cytosol] + Phosphate [cytosol]. Manganese Mn2 transport via ABC system periplasm (EC 3.6.3.35), encoded by WP_077053377.1 and WP_079728620.1 and WP_079728622.1.
- Zinc [cytosol] + H+ [periplasm] → H+ [cytosol] + Zinc [periplasm]. Zinc (Zn+2) transport out via proton antiport (periplasm), encoded by WP_079727261.1.
- ATP [cytosol] + H2O [cytosol] + Zinc [periplasm] → ADP [cytosol] + H+ [cytosol] + Phosphate [cytosol] + Zinc [cytosol]. Zinc (Zn+2) transport via ABC system (periplasm) (EC 3.6.3.5), encoded by WP_077053377.1 and WP_079728620.1 and WP_079728622.1.

Genes: WP_079727261.1, WP_079728647.1, WP_079726965.1, WP_079727120.1, WP_079727229.1, WP_077053377.1, WP_079728620.1, WP_079728622.1, WP_079727156.1, WP_079727033.1, WP_079727034.1, WP_079727989.1, WP_079727990.1, WP_079726411.1, WP_079726915.1, WP_079728336.1, WP_079728337.1